# RNA biosynthesis > RNA polymerase II-dependent transcription > transcription initiation > TFIIh basal transcription factor complex > core module > component TFB2

Organism: Physcomitrium patens
Source: MapMan bin assignment (MapMan store resource 542)

Genes assigned to this bin (1):
- pp3c3_5470v3.1

Identifier: 15.3.3.5.1.5
Parent bin: RNA biosynthesis > RNA polymerase II-dependent transcription > transcription initiation > TFIIh basal transcription factor complex > core module
